A KEGG organism pathway
Organism: Amycolatopsis mediterranei S699 (Prokaryotes > Bacteria > Actinomycetota > Amycolatopsis)
Projected from a reference pathway through KEGG orthologs, so not all of it need apply to this organism.

Reaction sequence 1 (genes listed for only part of it):
1) Acetyl-CoA <=> Malonyl-CoA. ATP + Acetyl-CoA + HCO3- <=> ADP + Orthophosphate + Malonyl-CoA (R00742, EC 6.4.1.2). Catalysed by acetyl-CoA/propionyl-CoA/long-chain acyl-CoA carboxylase, biotin carboxylase, biotin carboxyl carrier protein: RAM_04760.
2) Malonyl-CoA => Malonyl-[acyl-carrier protein]. Malonyl-CoA + Acyl-carrier protein <=> CoA + Malonyl-[acyl-carrier protein] (R01626, EC 2.3.1.39). Catalysed by [acyl-carrier-protein] S-malonyltransferase: RAM_10685.
3) From the substrate of step 1: Acetyl-CoA => Acetyl-[acyl-carrier protein]. Reaction R01624. No gene is listed for this step.
4) Acetyl-[acyl-carrier protein] + Malonyl-[acyl-carrier protein] => Acetoacetyl-[acp]. Acetyl-[acyl-carrier protein] + Malonyl-[acyl-carrier protein] <=> Acetoacetyl-[acp] + CO2 + Acyl-carrier protein (R04355, EC 2.3.1.179). Catalysed by 3-oxoacyl-[acyl-carrier-protein] synthase II: RAM_10670, RAM_20430, RAM_20610.
Alternative to steps 3-4: Acetyl-CoA + Malonyl-[acyl-carrier protein] => Acetoacetyl-[acp]. Acetyl-CoA + Malonyl-[acyl-carrier protein] <=> Acetoacetyl-[acp] + CoA + CO2 (R10707, EC 2.3.1.180). Catalysed by 3-oxoacyl-[acyl-carrier-protein] synthase III: RAM_01345, RAM_10680, RAM_14755, RAM_18465, RAM_20500, RAM_20725.

Further reactions:
Acetoacetyl-[acp] <=> (3R)-3-Hydroxybutanoyl-[acyl-carrier protein]. (3R)-3-Hydroxybutanoyl-[acyl-carrier protein] + NADP+ <=> Acetoacetyl-[acp] + NADPH + H+ (R04533, EC 1.1.1.100). Catalysed by 3-oxoacyl-[acyl-carrier protein] reductase: RAM_01070, RAM_06765, RAM_07280, RAM_12000, RAM_15285, RAM_15980, RAM_17655, RAM_19430, RAM_20600, RAM_27660, RAM_27680, RAM_28820, RAM_29125, RAM_38350, fabG (RAM_47355), RAM_47835, RAM_17210.
Butyryl-[acp] + Malonyl-[acyl-carrier protein] => 3-Oxohexanoyl-[acp]. Butyryl-[acp] + Malonyl-[acyl-carrier protein] <=> 3-Oxohexanoyl-[acp] + CO2 + Acyl-carrier protein (R04952, EC 2.3.1.179). Catalysed by 3-oxoacyl-[acyl-carrier-protein] synthase II: RAM_10670, RAM_20430, RAM_20610.
3-Oxohexanoyl-[acp] <=> (3R)-3-Hydroxyhexanoyl-[acyl-carrier protein]. (3R)-3-Hydroxyhexanoyl-[acyl-carrier protein] + NADP+ <=> 3-Oxohexanoyl-[acp] + NADPH + H+ (R04953, EC 1.1.1.100). Catalysed by 3-oxoacyl-[acyl-carrier protein] reductase: RAM_01070, RAM_06765, RAM_07280, RAM_12000, RAM_15285, RAM_15980, RAM_17655, RAM_19430, RAM_20600, RAM_27660, RAM_27680, RAM_28820, RAM_29125, RAM_38350, fabG, RAM_47835, RAM_17210.
Hexanoyl-[acp] + Malonyl-[acyl-carrier protein] => 3-Oxooctanoyl-[acp]. Hexanoyl-[acp] + Malonyl-[acyl-carrier protein] <=> 3-Oxooctanoyl-[acp] + CO2 + Acyl-carrier protein (R04957, EC 2.3.1.179). Catalysed by 3-oxoacyl-[acyl-carrier-protein] synthase II: RAM_10670, RAM_20430, RAM_20610.
3-Oxooctanoyl-[acp] <=> (3R)-3-Hydroxyoctanoyl-[acyl-carrier protein]. (3R)-3-Hydroxyoctanoyl-[acyl-carrier protein] + NADP+ <=> 3-Oxooctanoyl-[acp] + NADPH + H+ (R04536, EC 1.1.1.100). Catalysed by 3-oxoacyl-[acyl-carrier protein] reductase: RAM_01070, RAM_06765, RAM_07280, RAM_12000, RAM_15285, RAM_15980, RAM_17655, RAM_19430, RAM_20600, RAM_27660, RAM_27680, RAM_28820, RAM_29125, RAM_38350, fabG, RAM_47835, RAM_17210.
Octanoyl-[acp] + Malonyl-[acyl-carrier protein] => 3-Oxodecanoyl-[acp]. Octanoyl-[acp] + Malonyl-[acyl-carrier protein] <=> 3-Oxodecanoyl-[acp] + CO2 + Acyl-carrier protein (R04960, EC 2.3.1.179). Catalysed by 3-oxoacyl-[acyl-carrier-protein] synthase II: RAM_10670, RAM_20430, RAM_20610.
3-Oxodecanoyl-[acp] <=> (3R)-3-Hydroxydecanoyl-[acyl-carrier protein]. (3R)-3-Hydroxydecanoyl-[acyl-carrier protein] + NADP+ <=> 3-Oxodecanoyl-[acp] + NADPH (R04534, EC 1.1.1.100). Catalysed by 3-oxoacyl-[acyl-carrier protein] reductase: RAM_01070, RAM_06765, RAM_07280, RAM_12000, RAM_15285, RAM_15980, RAM_17655, RAM_19430, RAM_20600, RAM_27660, RAM_27680, RAM_28820, RAM_29125, RAM_38350, fabG, RAM_47835, RAM_17210.
Decanoyl-[acp] + Malonyl-[acyl-carrier protein] => 3-Oxododecanoyl-[acp]. Decanoyl-[acp] + Malonyl-[acyl-carrier protein] <=> 3-Oxododecanoyl-[acp] + CO2 + Acyl-carrier protein (R04963, EC 2.3.1.179). Catalysed by 3-oxoacyl-[acyl-carrier-protein] synthase II: RAM_10670, RAM_20430, RAM_20610.
3-Oxododecanoyl-[acp] <=> (3R)-3-Hydroxydodecanoyl-[acyl-carrier protein]. (3R)-3-Hydroxydodecanoyl-[acyl-carrier protein] + NADP+ <=> 3-Oxododecanoyl-[acp] + NADPH + H+ (R04964, EC 1.1.1.100). Catalysed by 3-oxoacyl-[acyl-carrier protein] reductase: RAM_01070, RAM_06765, RAM_07280, RAM_12000, RAM_15285, RAM_15980, RAM_17655, RAM_19430, RAM_20600, RAM_27660, RAM_27680, RAM_28820, RAM_29125, RAM_38350, fabG, RAM_47835, RAM_17210.
Dodecanoyl-[acyl-carrier protein] + Malonyl-[acyl-carrier protein] => 3-Oxotetradecanoyl-[acp]. Dodecanoyl-[acyl-carrier protein] + Malonyl-[acyl-carrier protein] <=> 3-Oxotetradecanoyl-[acp] + CO2 + Acyl-carrier protein (R04726, EC 2.3.1.179). Catalysed by 3-oxoacyl-[acyl-carrier-protein] synthase II: RAM_10670, RAM_20430, RAM_20610.
3-Oxotetradecanoyl-[acp] <=> (3R)-3-Hydroxytetradecanoyl-[acyl-carrier protein]. (3R)-3-Hydroxytetradecanoyl-[acyl-carrier protein] + NADP+ <=> 3-Oxotetradecanoyl-[acp] + NADPH + H+ (R04566, EC 1.1.1.100). Catalysed by 3-oxoacyl-[acyl-carrier protein] reductase: RAM_01070, RAM_06765, RAM_07280, RAM_12000, RAM_15285, RAM_15980, RAM_17655, RAM_19430, RAM_20600, RAM_27660, RAM_27680, RAM_28820, RAM_29125, RAM_38350, fabG, RAM_47835, RAM_17210.
Tetradecanoyl-[acp] + Malonyl-[acyl-carrier protein] => 3-Oxohexadecanoyl-[acp]. Tetradecanoyl-[acp] + Malonyl-[acyl-carrier protein] <=> 3-Oxohexadecanoyl-[acp] + CO2 + Acyl-carrier protein (R04968, EC 2.3.1.179). Catalysed by 3-oxoacyl-[acyl-carrier-protein] synthase II: RAM_10670, RAM_20430, RAM_20610.
3-Oxohexadecanoyl-[acp] <=> (3R)-3-Hydroxypalmitoyl-[acyl-carrier protein]. (3R)-3-Hydroxypalmitoyl-[acyl-carrier protein] + NADP+ <=> 3-Oxohexadecanoyl-[acp] + NADPH + H+ (R04543, EC 1.1.1.100). Catalysed by 3-oxoacyl-[acyl-carrier protein] reductase: RAM_01070, RAM_06765, RAM_07280, RAM_12000, RAM_15285, RAM_15980, RAM_17655, RAM_19430, RAM_20600, RAM_27660, RAM_27680, RAM_28820, RAM_29125, RAM_38350, fabG, RAM_47835, RAM_17210.
Hexadecanoic acid => Palmitoyl-CoA. ATP + Hexadecanoic acid + CoA <=> AMP + Palmitoyl-CoA + Diphosphate (R01280, EC 6.2.1.3). Catalysed by long-chain-fatty-acid---CoA ligase: RAM_02445, RAM_05070, RAM_12435, RAM_15930, RAM_33180, RAM_36970, RAM_37170.
Acyl-[acyl-carrier protein] + Malonyl-[acyl-carrier protein] => 3-Oxoacyl-[acyl-carrier protein]. Acyl-[acyl-carrier protein] + Malonyl-[acyl-carrier protein] <=> 3-Oxoacyl-[acyl-carrier protein] + CO2 + Acyl-carrier protein (R02768, EC 2.3.1.179). Catalysed by 3-oxoacyl-[acyl-carrier-protein] synthase II: RAM_10670, RAM_20430, RAM_20610.
3-Oxoacyl-[acyl-carrier protein] <=> (3R)-3-Hydroxyacyl-[acyl-carrier protein]. (3R)-3-Hydroxyacyl-[acyl-carrier protein] + NADP+ <=> 3-Oxoacyl-[acyl-carrier protein] + NADPH + H+ (R02767, EC 1.1.1.100). Catalysed by 3-oxoacyl-[acyl-carrier protein] reductase: RAM_01070, RAM_06765, RAM_07280, RAM_12000, RAM_15285, RAM_15980, RAM_17655, RAM_19430, RAM_20600, RAM_27660, RAM_27680, RAM_28820, RAM_29125, RAM_38350, fabG, RAM_47835, RAM_17210.
Hexadecanoyl-[acp] + Malonyl-[acyl-carrier protein] => 3-Oxostearoyl-[acp]. Hexadecanoyl-[acp] + Malonyl-[acyl-carrier protein] <=> 3-Oxostearoyl-[acp] + Acyl-carrier protein + CO2 (R07762, EC 2.3.1.179). Catalysed by 3-oxoacyl-[acyl-carrier-protein] synthase II: RAM_10670, RAM_20430, RAM_20610.
3-Oxostearoyl-[acp] <=> (3R)-3-Hydroxyoctadecanoyl-[acyl-carrier protein]. 3-Oxostearoyl-[acp] + NADPH + H+ <=> (3R)-3-Hydroxyoctadecanoyl-[acyl-carrier protein] + NADP+ (R07763, EC 1.1.1.100). Catalysed by 3-oxoacyl-[acyl-carrier protein] reductase: RAM_01070, RAM_06765, RAM_07280, RAM_12000, RAM_15285, RAM_15980, RAM_17655, RAM_19430, RAM_20600, RAM_27660, RAM_27680, RAM_28820, RAM_29125, RAM_38350, fabG, RAM_47835, RAM_17210.
Octadecanoyl-[acyl-carrier protein] => Oleoyl-[acyl-carrier protein]. Octadecanoyl-[acyl-carrier protein] + 2 Reduced ferredoxin + Oxygen + 2 H+ <=> Oleoyl-[acyl-carrier protein] + 2 Oxidized ferredoxin + 2 H2O (R03370, EC 1.14.19.2). Catalysed by acyl-[acyl-carrier protein] desaturase: RAM_20980.
Hexadecanoyl-[acp] => Hexadecenoyl-[acyl-carrier protein]. Hexadecanoyl-[acp] + 2 Reduced ferredoxin + Oxygen + 2 H+ <=> Hexadecenoyl-[acyl-carrier protein] + 2 Oxidized ferredoxin + 2 H2O (R08161, EC 1.14.19.2). Catalysed by acyl-[acyl-carrier protein] desaturase: RAM_20980.
Long-chain fatty acid => Long-chain acyl-CoA. ATP + Long-chain fatty acid + CoA <=> AMP + Diphosphate + Long-chain acyl-CoA (R00390, EC 6.2.1.3). Catalysed by long-chain-fatty-acid---CoA ligase: RAM_02445, RAM_05070, RAM_12435, RAM_15930, RAM_33180, RAM_36970, RAM_37170.

Other genes on the map:
acpP (RAM_10675): acyl carrier protein [K02078]
RAM_17785: acyl carrier protein [K02078]
RAM_18450: acyl carrier protein [K02078]
RAM_20425: acyl carrier protein [K02078]
RAM_20540: acyl carrier protein [K02078]
RAM_20615: acyl carrier protein [K02078]
RAM_21290: acyl carrier protein [K02078]
RAM_23450: acyl carrier protein [K02078]

The pathway described above: Fatty acid biosynthesis - Amycolatopsis mediterranei S699
KEGG pathway amn00061
Class: Metabolism > Lipid metabolism

Modules complete in this genome:
beta-Oxidation, acyl-CoA synthesis (M00086)
